Oleispira_sp__MAG_04__testmultiplegenomes_RAST_fbamodel_SEED_model (TheMEMOLab/SalmonMicrobialGenomeAtlas_SMGA): Glycerolipid metabolism
Organism: Oleispira sp.
3 reactions and 6 genes.
The model file names no subsystems; reactions are grouped by the subsystem or pathway that their identifiers have in BiGG, VMH, KEGG or MetaCyc, so a group may be only a fragment of its pathway.

- ATP + Glycerol -> ADP + H+ + Glycerol-3-phosphate in the cytosol_0. ATP:glycerol 3-phosphotransferase (EC 2.7.1.30), encoded by Oleispira_sp._MAG_04__testmultiplegenomes.RAST.CDS.1667 or Oleispira_sp._MAG_04__testmultiplegenomes.RAST.CDS.712 or Oleispira_sp._MAG_04__testmultiplegenomes.RAST.CDS.2955.
- NAD + Glycerol <-> NADH + H+ + D-Glyceraldehyde in the cytosol_0. Glycerol:NAD+ oxidoreductase (EC 1.1.1.-, 1.1.1.1, 1.1.1.21), encoded by Oleispira_sp._MAG_04__testmultiplegenomes.RAST.CDS.3026.
- H2O + NAD + D-Glyceraldehyde -> NADH + 2 H+ + Glycerate in the cytosol_0. D-Glyceraldehyde:NAD+ oxidoreductase (EC 1.2.1.3), encoded by Oleispira_sp._MAG_04__testmultiplegenomes.RAST.CDS.582 or Oleispira_sp._MAG_04__testmultiplegenomes.RAST.CDS.3184.

Genes: Oleispira_sp._MAG_04__testmultiplegenomes.RAST.CDS.1667, Oleispira_sp._MAG_04__testmultiplegenomes.RAST.CDS.712, Oleispira_sp._MAG_04__testmultiplegenomes.RAST.CDS.2955, Oleispira_sp._MAG_04__testmultiplegenomes.RAST.CDS.3026, Oleispira_sp._MAG_04__testmultiplegenomes.RAST.CDS.582, Oleispira_sp._MAG_04__testmultiplegenomes.RAST.CDS.3184